Metabolic network bigg_iJO1366 of Escherichia coli (strain K12): one group of reactions.

- B-galactosidase (LACZpp): lactose + H2O => alpha-D-galactose + D-glucose [periplasmic space]. Genes: bglX
- B-galactosidase (LACZ): lactose + H2O => alpha-D-galactose + D-glucose [cytoplasm]. Genes: lacZ
- NAD nucleosidase (NADN): NAD(+) + H(+) + H2O => ADP-beta-D-ribose + nicotinamide [cytoplasm]
- A-galactosidase (melibiose) (GALS3): melibiose + H2O => alpha-D-galactose + D-glucose [cytoplasm]. Genes: melA
- S-adenosylhomocysteine nucleosidase (AHCYSNS): S-adenosyl-L-homocysteine + H2O => adenine + S-Ribosyl-L-homocysteine [cytoplasm]. Genes: mtn
- Beta-fructofuranosidase (FFSD): sucrose 6(F)-phosphate + H2O => D-glucose 6-phosphate + beta-D-fructose [cytoplasm]
- Arbutin 6-phosphate glucohydrolase (AB6PGH): arbutin 6-phosphate + H2O => D-glucose 6-phosphate + hydroquinone [cytoplasm]. Genes: bglA
- Methylthioadenosine nucleosidase (MTAN): S-methyl-5'-thioadenosine + H2O => adenine + 5-(methylsulfanyl)-D-ribose [cytoplasm]. Genes: mtn
- Alpha,alpha-trehalase (periplasm) (TREHpp): alpha,alpha-trehalose + H2O => 2 D-glucose [periplasmic space]. Genes: treA
- Alpha,alpha-trehalase (TREH): alpha,alpha-trehalose + H2O => 2 D-glucose [cytoplasm]. Genes: treF
- Inosine hydrolase (INSH): inosine + H2O => D-ribose + hypoxanthine [cytoplasm]. Genes: rihC
- 2-O-alpha-mannosyl-6-phosphate-D-glycerate hydrolase (MANPGH): (2R)-2-O-(6-phospho-alpha-D-mannosyl)-glycerate + H2O => (R)-glycerate + alpha-D-mannose 6-phosphate [cytoplasm]. Genes: mngB
- Maltodextrin glucosidase (maltoheptaose) (MLTG5): alpha-maltoheptaose + H2O => alpha-maltohexaose + D-glucose [cytoplasm]. Genes: malZ
- Uridine hydrolase (URIH): uridine + H2O => D-ribose + uracil [cytoplasm]. Genes: rihA or rihB or rihC
- Maltodextrin glucosidase (maltotriose) (MLTG1): alpha-maltotriose + H2O => D-glucose + D-maltose [cytoplasm]. Genes: malZ
- Maltodextrin glucosidase (maltopentaose) (MLTG3): alpha-maltopentaose + H2O => D-glucose + alpha-maltotetraose [cytoplasm]. Genes: malZ
- Maltodextrin glucosidase (maltohexaose) (MLTG4): alpha-maltohexaose + H2O => alpha-maltopentaose + D-glucose [cytoplasm]. Genes: malZ
- Xanthosine hydrolase (XTSNH): xanthosine + H2O => D-ribose + xanthine [cytoplasm]. Genes: rihC
- NMN nucleosidase (NMNN): H(+) + beta-nicotinamide D-ribonucleotide + H2O => alpha-D-ribofuranose 5-phosphate + nicotinamide [cytoplasm]
- Adenosine hydrolase (ADNUC): adenosine + H2O => D-ribose + adenine [cytoplasm]. Genes: rihC
- AMP nucleosidase (AMPN): AMP + 2 H(+) + H2O => alpha-D-ribofuranose 5-phosphate + adenine [cytoplasm]. Genes: amn
- CMP nucleosidase (CMPN): CMP + 2 H(+) + H2O => alpha-D-ribofuranose 5-phosphate + cytosine [cytoplasm]
- Cytidine hydrolase (CYTDH): cytidine + H2O => D-ribose + cytosine [cytoplasm]. Genes: rihA or rihB or rihC
- Trehalose-6-phosphate hydrolase (TRE6PH): alpha,alpha-trehalose 6-phosphate + H2O => D-glucose 6-phosphate + D-glucose [cytoplasm]. Genes: treC

Group: Hydrolases: glycosylases (EC 3.2)
